Vancomycin resistance - Flavobacterium sediminilitoris
KEGG pathway fsd01502
Organism: Flavobacterium sediminilitoris (Prokaryotes > Bacteria > Bacteroidota > Flavobacterium)
Derived from the reference map by orthology, which does not show that the pathway is active here.
Class: Human Diseases > Drug resistance: antimicrobial

Vancomycin (VCM) is a glycopeptide antibiotic agent that inhibits the synthesis of peptidolgycan in the production of bacterial cell walls. It is active in most Gram-positive bacteria and acts by binding to the D-Ala-D-Ala C-terminus of pentapeptide, thus blocking the addition of subunits to the peptidoglycan backbone. The resistance to VCM was first described among enterococci in the late 1980s in Europe. Subsequently, vancomycin-resistant enteococci (VRE) have been observed in many countries. The genes encoding resistance are carried on plasmids that can tranfer themselves from cell to cell and on tranponsons that can jump from plamids to the chromosome. Up to now, at least six resistance operon types are characterized, namely VanA, VanB, VanC, VanD, VanE and VanG. The VanA and VanB operons are detected on plasmids or in the chromosome, whereas the rest are found in the chromosome. In addition, Streptomyces, which is non-pathogenic, non-glycopeptide-producing actinomycete, also shows high-level resistance to VCM. In Streptomyces, novel genes (vanK and vanJ) are characterized with no counterparts found in the resistance clusters of pathogenic bacteria. The expression of vancomycin resistance pathway is induced by the VanS-VanR two component system, and D-Ala-D-Lac or D-Ala-D-Ser dipsipeptides are formed in place of D-Ala-D-Ala dipeptide. Thus, VCM cannot bind to pentadepsipeptide[D-Lac] or pentadepsipeptide[D-Ser]. The D-Ala-D-Lac variation shows high levels of resistance to VCM, especially in VanA type, wheras the D-Ala-D-Ser variation shows low levels of resistance. The modified pepidoglycan can interact with cross-linking enzymes (PBPs), thus cell wall is successfully formed.

## Genes
LXD69_05265: M15 family metallopeptidase [K08641; EC 3.4.13.22]
LXD69_13220: D-alanine--D-alanine ligase [K01921; EC 6.3.2.4]
alr (LXD69_16070): alanine racemase [K01775; EC 5.1.1.1]
LXD69_03945: bifunctional UDP-N-acetylmuramoyl-tripeptide:D-alanyl-D-alanine ligase/alanine racemase [K01798; EC 5.1.1.1, 6.3.2.10]
LXD69_01740: UDP-N-acetylmuramoyl-tripeptide--D-alanyl-D-alanine ligase [K01929; EC 6.3.2.10]
mraY (LXD69_02200): phospho-N-acetylmuramoyl-pentapeptide-transferase [K01000; EC 2.7.8.13]
murG (LXD69_02185): undecaprenyldiphospho-muramoylpentapeptide beta-N-acetylglucosaminyltransferase [K02563; EC 2.4.1.227]
